Organism: Alcanivorax borkumensis SK2. Proteins placed by automatic annotation (unreviewed entries).

Sub-pathway: CDP-diacylglycerol from sn-glycerol 3-phosphate
Step 1 of 3: glycerol-3-phosphate 1-O-acyltransferase (EC 2.3.1.15). Genes: plsB (ABO_1132, Q0VQG8)
  sn-glycerol 3-phosphate + an acyl-CoA = a 1-acyl-sn-glycero-3-phosphate + CoA [RHEA:15325]
Step 2 of 3: 1-acylglycerol-3-phosphate O-acyltransferase (EC 2.3.1.51). Genes: plsC1 (ABO_1917, Q0VN83)
  a 1-acyl-sn-glycero-3-phosphate + an acyl-CoA = a 1,2-diacyl-sn-glycero-3-phosphate + CoA [RHEA:19709]
Step 3 of 3: phosphatidate cytidylyltransferase (EC 2.7.7.41). Genes: cdsA (ABO_1148, Q0VQF2)
  a 1,2-diacyl-sn-glycero-3-phosphate + CTP + H(+) = a CDP-1,2-diacyl-sn-glycerol + diphosphate [RHEA:16229]

Pathway: CDP-diacylglycerol biosynthesis (phospholipid metabolism) in Alcanivorax borkumensis SK2.
